Glycolysis in Thermoanaerobacter uzonensis DSM 18761

Class: Carbohydrate degradation. Proteins placed by automatic annotation (unreviewed entries).

Sub-pathway: D-glyceraldehyde 3-phosphate and glycerone phosphate from D-glucose
Step 2 of 4: glucose-6-phosphate isomerase (EC 5.3.1.9). Genes: pgi (SAMN02745195_01162, A0A1M4WHS5)
  alpha-D-glucose 6-phosphate = beta-D-fructose 6-phosphate [RHEA:11816]
Step 3 of 4: 6-phosphofructokinase (EC 2.7.1.11). Genes: pfkA (SAMN02745195_02193, A0A1M5A4M0)
  beta-D-fructose 6-phosphate + ATP = beta-D-fructose 1,6-bisphosphate + ADP + H(+) [RHEA:16109]

Sub-pathway: D-glyceraldehyde 3-phosphate from glycerone phosphate
Step 1 of 1: triose-phosphate isomerase (EC 5.3.1.1). Genes: tpiA (SAMN02745195_01206, A0A1M4WLQ7)
  D-glyceraldehyde 3-phosphate = dihydroxyacetone phosphate [RHEA:18585]

Sub-pathway: pyruvate from D-glyceraldehyde 3-phosphate
Step 2 of 5: phosphoglycerate kinase (EC 2.7.2.3). Genes: pgk (SAMN02745195_01205, A0A1M4WLR1)
  (2R)-3-phosphoglycerate + ATP = (2R)-3-phospho-glyceroyl phosphate + ADP [RHEA:14801]
Step 3 of 5: phosphoglycerate mutase (2,3-diphosphoglycerate-dependent) (EC 5.4.2.11); phosphoglycerate mutase (2,3-diphosphoglycerate-independent) (EC 5.4.2.12). Genes: gpmI (SAMN02745195_01207, A0A1M4WLX4), gpmA (SAMN02745195_01493, A0A1M4XJH9)
  (2R)-2-phosphoglycerate = (2R)-3-phosphoglycerate [RHEA:15901]
Step 4 of 5: phosphopyruvate hydratase (EC 4.2.1.11). Genes: eno (SAMN02745195_01208, A0A1M4WLU5)
  (2R)-2-phosphoglycerate = phosphoenolpyruvate + H2O [RHEA:10164]
Step 5 of 5: pyruvate kinase (EC 2.7.1.40). Genes: SAMN02745195_02192 (A0A1M5A5G2)
  pyruvate + ATP = phosphoenolpyruvate + ADP + H(+) [RHEA:18157]
